Organism: Mesorhizobium hawassense. Proteins placed by automatic annotation (unreviewed entries).

Sub-pathway: pyridoxal 5'-phosphate from pyridoxine 5'-phosphate
Step 1 of 1: pyridoxal 5'-phosphate synthase (EC 1.4.3.5). Genes: pdxH (DPM33_02595, A0A330I183)
  pyridoxine 5'-phosphate + O2 = pyridoxal 5'-phosphate + H2O2 [RHEA:15149]
  pyridoxamine 5'-phosphate + O2 + H2O = pyridoxal 5'-phosphate + H2O2 + NH4(+) [RHEA:15817]

Pathway: pyridoxal 5'-phosphate salvage (cofactor metabolism) in Mesorhizobium hawassense.
